Tetrahydrofolate biosynthesis in Prosthecochloris vibrioformis

Class: Cofactor biosynthesis. Proteins placed by automatic annotation (unreviewed entries).

Sub-pathway: 2-amino-4-hydroxy-6-hydroxymethyl-7,8-dihydropteridine diphosphate from 7,8-dihydroneopterin triphosphate
Step 3 of 4: dihydroneopterin aldolase (EC 4.1.2.25). Genes: folB (FGF68_01425, A0A5C4S4M1)
  7,8-dihydroneopterin = 6-hydroxymethyl-7,8-dihydropterin + glycolaldehyde [RHEA:10540]

Not placed at a step:
Other members. Genes: folK (FGF68_01420, A0A5C4S300)
